Organism: Homo sapiens
Evidence: text mining, prediction, high-throughput screens or automatic expansion of pathway diagrams; not curated as such by hand

Text-mined or predicted regulation:
HIF1A (Hypoxia-inducible factor 1-alpha) regulates transcription of [this gene product] [ARACNe-GTEx, HTRIdb, PAZAR, DoRothEA confidence D; PMID 19828020]
Transcription factors without a cited paper, each regulates transcription of [this gene product]: ADNP, BHLHE22 [ReMap, DoRothEA confidence D]; BATF, BCL11A, BCL3, CHD2, E2F6, EBF1, EP300, GABPA, IRF4, JUND, MEF2A, MEF2C, NFKB1, PAX5, POU2F2, RAD21, REST, SMC3, SP1, SRF, STAT3, TBP, TCF12, USF1, WRNIP1, YY1, ZEB1 [ENCODE-distal]; CEBPA, ESR1, ETS1, FOS, GATA2, HNF4A, MITF, STAT1, TAL1, TP53, ZNF263 [PAZAR, DoRothEA confidence D]; CTCF, EGR1 [ENCODE-distal, PAZAR, DoRothEA confidence D]; SPI1 [ARACNe-GTEx, ENCODE-distal, PAZAR, DoRothEA confidence D]

Target: GNA15
Identifier: P30679
Protein name: Guanine nucleotide-binding protein subunit alpha-15